One subsystem of EMBL GEMs Streptococcus didelphis DSM 15616, a genome-scale metabolic model of Streptococcus didelphis DSM 15616: 3 reactions.
The model file names no subsystems; reactions are grouped by the subsystem or pathway that their identifiers have in BiGG, VMH, KEGG or MetaCyc, so a group may be only a fragment of its pathway.

- ATP + 9 CoA + 7 FAD + 8 H2O + 8 NAD+ + Octadecenoate (n-C18:1) → 9 Acetyl-CoA + AMP + 7 FADH2 + 8 H+ + 8 NADH + Diphosphate in the cytosol. FAO10, no gene assigned.
- 3 H+ + Malonyl-CoA + 2 NADPH + Octadecanoate (n-C18:0) → CO2 + CoA + H2O + 2 NADP+ + Arachidic acid in the cytosol. FAS200, no gene assigned.
- H2O + Phosphatidyl 1D myo inositol → 1,2-Diacyl-sn-glycerol (dihexadecanoyl, n-C16:0) + H+ + 1D-myo-Inositol 1-phosphate in the cytosol. PLCD, no gene assigned.

Subsystem: Fatty Acid Metabolism